Predicted complex BCL9-CLEC18A-IDI2-ISL1 and others
Organism: Homo sapiens
Complex Portal accession: CPX-18232

Components:
CLEC18A (C-type lectin domain family 18 member A, UniProt A5D8T8)
BCL9 (B-cell CLL/lymphoma 9 protein, UniProt O00512)
LMX1B (LIM homeobox transcription factor 1-beta, UniProt O60663)
LMO1 (Rhombotin-1, UniProt P25800)
LHX1 (LIM/homeobox protein Lhx1, UniProt P48742)
LHX2 (LIM/homeobox protein Lhx2, UniProt P50458)
ISL1 (Insulin gene enhancer protein ISL-1, UniProt P61371)
LMO4 (LIM domain transcription factor LMO4, UniProt P61968)
SSBP2 (Single-stranded DNA-binding protein 2, UniProt P81877)
MN1 (Transcriptional activator MN1, UniProt Q10571)
LDB1 (LIM domain-binding protein 1, UniProt Q86U70)
LMO3 (LIM domain only protein 3, UniProt Q8TAP4)
LHX4 (LIM/homeobox protein Lhx4, UniProt Q969G2)
ISL2 (Insulin gene enhancer protein ISL-2, UniProt Q96A47)
SSBP4 (Single-stranded DNA-binding protein 4, UniProt Q9BWG4)
SSBP3 (Single-stranded DNA-binding protein 3, UniProt Q9BWW4)
IDI2 (Isopentenyl-diphosphate delta-isomerase 2, UniProt Q9BXS1)
LHX9 (LIM/homeobox protein Lhx9, UniProt Q9NQ69)
LHX3 (LIM/homeobox protein Lhx3, UniProt Q9UBR4)

hu.MAP: huMAP3_13541.1
Evidence: machine learning method evidence used in automatic assertion (ECO:0008004)